One subsystem of EMBL GEMs Tropicimonas sediminicola DSM 29339, a genome-scale metabolic model of Tropicimonas sediminicola DSM 29339: 9 reactions and 1 gene.
The model file names no subsystems; reactions are grouped by the subsystem or pathway that their identifiers have in BiGG, VMH, KEGG or MetaCyc, so a group may be only a fragment of its pathway.

- 3 H+ + (S)-Methylmalonyl-CoA + 2 NADPH + Arachidic acid => CO2 + CoA + H2O + 2 NADP+ + Methyl behenic acid in the cytosol. FASm220, encoded by WP_089231014.1.
- 3 H+ + (S)-Methylmalonyl-CoA + 2 NADPH + Methyl behenic acid => CO2 + CoA + H2O + 2 NADP+ + Dimethyl lignoceric acid in the cytosol. FASm240, encoded by WP_089231014.1.
- 3 H+ + (S)-Methylmalonyl-CoA + 2 NADPH + Dimethyl lignoceric acid => CO2 + CoA + H2O + 2 NADP+ + Tri-methyl hexacosanoate in the cytosol. FASm260, encoded by WP_089231014.1.
- 3 H+ + (S)-Methylmalonyl-CoA + 2 NADPH + Tri-methyl hexacosanoate => CO2 + CoA + H2O + 2 NADP+ + Tetra-methyl octacosanoate in the cytosol. FASm280, encoded by WP_089231014.1.
- 2 H+ + 2 Tetra-methyl octacosanoate + Phthiocerol A => 2 H2O + Phthiocerol dimycocerosate A (Mtb) in the cytosol. PDIMAS, no gene assigned.
- 14 H+ + 2 Malonyl-CoA + 2 (S)-Methylmalonyl-CoA + 10 NADPH + Eicosanoyl-ACP (n-C20:0) => 2 CO2 + 4 CoA + 5 H2O + 10 NADP+ + Phthiocerol precursor bound ACP in the cytosol. PREPTHS, no gene assigned.
- H2O + Phthiocerol precursor bound ACP => Acyl carrier protein + H+ + Phthiocerol precursor in the cytosol. PREPHACPH, no gene assigned.
- H+ + Phthiocerol precursor => CO2 + Phthiodolone in the cytosol. PHTHDLS, no gene assigned.
- S-Adenosyl-L-methionine + NADPH + Phthiodolone => S-Adenosyl-L-homocysteine + NADP+ + Phthiocerol A in the cytosol. PHTHS, no gene assigned.

Subsystem: Membrane Metabolism